HIF-1 signaling pathway - Suncus etruscus (white-toothed pygmy shrew)
KEGG pathway setr04066
Organism: Suncus etruscus (white-toothed pygmy shrew) (Eukaryotes > Animals > Mammals > Eulipotyphla)
The steps and any description are KEGG's general ones. This genome's genes are matched to them by orthology.
Class: Environmental Information Processing > Signal transduction

## Interactions and regulation (reference wiring, genes placed by orthology)
  Key: -> activation, -| inhibition, => induced expression, =| repressed expression, --- binding, -+- dissociation, ..> indirect effect, -/- lost interaction, ... state change.
  IL6R -> STAT3 (indirect effect)
  STAT3 => HIF1A
  IFNG -> IFNGR1/IFNGR2
  IFNGR1/IFNGR2 -> RELA/NFKB1 (indirect effect)
  RELA/NFKB1 => HIF1A
  INS/EGF/IGF1 -> INSR group (INSR, EGFR, IGF1R, ERBB2)
  INSR group -> MAP2K1/MAP2K2; PIK3CD group (PIK3CD, PIK3CB, PIK3CA, PIK3R1, PIK3R3, PIK3R2) (indirect effect)
  MAP2K1/MAP2K2 -> MAPK3/MAPK1
  MAPK3/MAPK1 -> MKNK1/MKNK2
  MAPK3/MAPK1 -| EIF4EBP1
  MKNK1/MKNK2 -> EIF4E2 group (EIF4E2, EIF4E1B, EIF4E, 126000514 [EIF4E])
  EIF4EBP1 -| EIF4E2 group
  PIK3CD group -> AKT3/AKT2/AKT1
  AKT3/AKT2/AKT1 -> MTOR (indirect effect)
  MTOR -> RPS6KB1/RPS6KB2
  MTOR -| EIF4EBP1
  RPS6KB1/RPS6KB2 -> RPS6/126012116 [RP-S6e]
  Lipopolysaccharide -> TLR4
  TLR4 -> RELA/NFKB1 (indirect effect)
  the complex of VHL + RBX1/126032651 [RBX1] + ELOB/126006079 [ELOB] + ELOC group (ELOC, 125994843 [ELOC], 125999308 [ELOC], 126004568 [ELOC], 126017481 [ELOC]) -| HIF1A (ubiquitination)
  Nitric oxide -| EGLN3/EGLN2/EGLN1
  EGLN3/EGLN2/EGLN1 -> HIF1A
  Oxygen -> EGLN3/EGLN2/EGLN1
  Fe2+ -> EGLN3/EGLN2/EGLN1
  the complex of ARNT + CREBBP group (CREBBP, EP300, 125998781 [EP300], 125998783 [EP300]) + HIF1A => TIMP1; LTBR; EPO; 126012131 [TF]/126012133 [TF]; TFRC; VEGFA; FLT1; EGF; SERPINE1; ANGPT1/ANGPT2/ANGPT4; TEK; EDN1; NOS2; NOS3; HMOX1; NPPA; SLC2A1; PDK1; HKDC1 group (HKDC1, HK3, HK2, HK1); PFKP/PFKM/PFKL; GAPDH group (GAPDH, 126009349 [GAPDH], 126020027 [GAPDH], 126026010 [GAPDH]); ALDOB/ALDOC/ALDOA; PGK2/PGK1; PFKFB3; LDHA group (LDHA, LDHB, 125996450 [LDH], 126007406 [LDH], 126018958 [LDH]); BCL2; CDKN1A/CDKN1B; ENO2 group (ENO2, ENO3, ENO1, 126009263 [ENO1_2_3])
  Ascorbate -> EGLN3/EGLN2/EGLN1
  2-Oxoglutarate -> EGLN3/EGLN2/EGLN1
  CYBB -> Superoxide
  Superoxide -> PLCG1/PLCG2
  PLCG1/PLCG2 -> Diacylglycerol; D-myo-Inositol 1,4,5-trisphosphate
  Diacylglycerol -> PRKCA/PRKCB/PRKCG
  PRKCA/PRKCB/PRKCG -> MTOR
  PRKCA/PRKCB/PRKCG -| EGLN3/EGLN2/EGLN1
  Calcium cation -> CAMK2A group (CAMK2A, CAMK2D, CAMK2G, CAMK2B)
  CAMK2A group -> CREBBP group
  PDK1 -| PDHA1 group (PDHA1, PDHA2, PDHB, 126001836 [PDHA], 126020023 [PDHA]) (phosphorylation)

## Genes
  125996450: L-lactate dehydrogenase A-like 6A [K00016; EC 1.1.1.27]
  126007406: LOW QUALITY PROTEIN: L-lactate dehydrogenase A chain-like [K00016; EC 1.1.1.27]
  LDHA (126018942): L-lactate dehydrogenase A chain [K00016; EC 1.1.1.27]
  126018958: L-lactate dehydrogenase C chain-like [K00016; EC 1.1.1.27]
  LDHB (126022808): L-lactate dehydrogenase B chain [K00016; EC 1.1.1.27]
  GAPDH (126006595): glyceraldehyde-3-phosphate dehydrogenase [K00134; EC 1.2.1.12]
  126009349: LOW QUALITY PROTEIN: glyceraldehyde-3-phosphate dehydrogenase-like [K00134; EC 1.2.1.12]
  126020027: LOW QUALITY PROTEIN: glyceraldehyde-3-phosphate dehydrogenase-like [K00134; EC 1.2.1.12]
  126026010: glyceraldehyde-3-phosphate dehydrogenase-like [K00134; EC 1.2.1.12]
  PDHA1 (125998734): pyruvate dehydrogenase E1 component subunit alpha, somatic form, mitochondrial isoform X1 [K00161; EC 1.2.4.1]
  126001836: pyruvate dehydrogenase E1 component subunit alpha, somatic form, mitochondrial-like [K00161; EC 1.2.4.1]
  126020023: pyruvate dehydrogenase E1 component subunit alpha, somatic form, mitochondrial-like [K00161; EC 1.2.4.1]
  PDHA2 (126032228): LOW QUALITY PROTEIN: pyruvate dehydrogenase E1 component subunit alpha, testis-specific form, mitochondrial [K00161; EC 1.2.4.1]
  PDHB (126013218): pyruvate dehydrogenase E1 component subunit beta, mitochondrial [K00162; EC 1.2.4.1]
  HMOX1 (126006302): heme oxygenase 1 [K00510; EC 1.14.14.18]
  HKDC1 (125994999): hexokinase HKDC1 [K00844; EC 2.7.1.1]
  HK3 (126011928): hexokinase-3 [K00844; EC 2.7.1.1]
  HK2 (126024783): hexokinase-2 [K00844; EC 2.7.1.1]
  HK1 (126033517): hexokinase-1 [K00844; EC 2.7.1.1]
  PFKP (126013282): ATP-dependent 6-phosphofructokinase, platelet type [K00850; EC 2.7.1.11]
  PFKM (126022330): ATP-dependent 6-phosphofructokinase, muscle type [K00850; EC 2.7.1.11]
  PFKL (126025629): ATP-dependent 6-phosphofructokinase, liver type [K00850; EC 2.7.1.11]
  PIK3CD (126011501): phosphatidylinositol 4,5-bisphosphate 3-kinase catalytic subunit delta isoform [K00922; EC 2.7.1.153]
  PIK3CB (126012035): phosphatidylinositol 4,5-bisphosphate 3-kinase catalytic subunit beta isoform [K00922; EC 2.7.1.153]
  PIK3CA (126012036): phosphatidylinositol 4,5-bisphosphate 3-kinase catalytic subunit alpha isoform [K00922; EC 2.7.1.153]
  PGK2 (125996439): phosphoglycerate kinase 2 [K00927; EC 2.7.2.3]
  PGK1 (125998581): phosphoglycerate kinase 1 [K00927; EC 2.7.2.3]
  PFKFB3 (126013286): 6-phosphofructo-2-kinase/fructose-2, 6-bisphosphatase 3 isoform X1 [K01103; EC 2.7.1.105, 3.1.3.46]
  PLCG1 (126017276): 1-phosphatidylinositol 4,5-bisphosphate phosphodiesterase gamma-1 isoform X1 [K01116; EC 3.1.4.11]
  ALDOB (126003824): fructose-bisphosphate aldolase B [K01623; EC 4.1.2.13]
  ALDOC (126006808): fructose-bisphosphate aldolase C [K01623; EC 4.1.2.13]
  ALDOA (126029529): fructose-bisphosphate aldolase A [K01623; EC 4.1.2.13]
  ENO2 (126006572): gamma-enolase [K01689; EC 4.2.1.11]
  126009263: LOW QUALITY PROTEIN: beta-enolase-like [K01689; EC 4.2.1.11]
  ENO3 (126011225): beta-enolase [K01689; EC 4.2.1.11]
  ENO1 (126011539): alpha-enolase [K01689; EC 4.2.1.11]
  BCL2 (126020600): apoptosis regulator Bcl-2 [K02161]
  NFKB1 (126027544): nuclear factor NF-kappa-B p105 subunit [K02580]
  PIK3R1 (126001552): LOW QUALITY PROTEIN: phosphatidylinositol 3-kinase regulatory subunit alpha [K02649]
  PIK3R3 (126011086): phosphatidylinositol 3-kinase regulatory subunit gamma isoform X1 [K02649]
  PIK3R2 (126030200): phosphatidylinositol 3-kinase regulatory subunit beta [K02649]
  PRKCA (126017297): protein kinase C alpha type [K02677; EC 2.7.11.13]
  RPS6 (126002530): small subunit ribosomal protein S6e [K02991]
  126012116: small subunit ribosomal protein S6e [K02991]
  LTBR (126006571): tumor necrosis factor receptor superfamily member 3 [K03159]
  126000514: translation initiation factor 4E [K03259]
  EIF4E2 (126002091): translation initiation factor 4E [K03259]
  EIF4E1B (126011877): translation initiation factor 4E [K03259]
  EIF4E (126025509): translation initiation factor 4E [K03259]
  RBX1 (126006345): E3 ubiquitin-protein ligase RBX1 [K03868; EC 2.3.2.32]
  126032651: E3 ubiquitin-protein ligase RBX1 [K03868; EC 2.3.2.32]
  CUL2 (126013380): cullin-2 isoform X1 [K03870]
  VHL (125998093): von Hippel-Lindau disease tumor suppressor [K03871]
  125994843: elongin-C [K03872]
  125999308: elongin-C [K03872]
  126004568: elongin-C [K03872]
  126017481: elongin-C [K03872]
  ELOC (126020390): elongin-C [K03872]
  ELOB (126001306): elongin-B [K03873]
  126006079: elongin-B [K03873]
  SERPINE1 (126029597): plasminogen activator inhibitor 1 isoform X1 [K03982]
  EGF (126027570): pro-epidermal growth factor [K04357]
  EGFR (126013961): epidermal growth factor receptor [K04361; EC 2.7.10.1]
  MAP2K1 (126021920): dual specificity mitogen-activated protein kinase kinase 1 [K04368; EC 2.7.12.2]
  MAP2K2 (126029670): dual specificity mitogen-activated protein kinase kinase 2 [K04369; EC 2.7.12.2]
  MAPK3 (126029893): mitogen-activated protein kinase 3 [K04371; EC 2.7.11.24]
  MAPK1 (126033704): mitogen-activated protein kinase 1 [K04371; EC 2.7.11.24]
  MKNK1 (126011150): MAP kinase-interacting serine/threonine-protein kinase 1 [K04372; EC 2.7.11.1]
  MKNK2 (126029626): MAP kinase-interacting serine/threonine-protein kinase 2 [K04372; EC 2.7.11.1]
  AKT3 (126013417): RAC-gamma serine/threonine-protein kinase isoform X1 [K04456; EC 2.7.11.1]
  AKT2 (126028133): RAC-beta serine/threonine-protein kinase [K04456; EC 2.7.11.1]
  AKT1 (126033346): RAC-alpha serine/threonine-protein kinase [K04456; EC 2.7.11.1]
  125998781: LOW QUALITY PROTEIN: CREB-binding protein-like [K04498; EC 2.3.1.48]
  125998783: LOW QUALITY PROTEIN: histone lysine acetyltransferase CREBBP-like [K04498; EC 2.3.1.48]
  CREBBP (126001218): CREB-binding protein [K04498; EC 2.3.1.48]
  EP300 (126006193): histone acetyltransferase p300 isoform X1 [K04498; EC 2.3.1.48]
  CAMK2A (126006428): calcium/calmodulin-dependent protein kinase type II subunit alpha isoform X1 [K04515; EC 2.7.11.17]
  CAMK2D (126027880): calcium/calmodulin-dependent protein kinase type II subunit delta isoform X1 [K04515; EC 2.7.11.17]
  CAMK2G (126030871): calcium/calmodulin-dependent protein kinase type II subunit gamma isoform X1 [K04515; EC 2.7.11.17]
  CAMK2B (126031368): calcium/calmodulin-dependent protein kinase type II subunit beta isoform X1 [K04515; EC 2.7.11.17]
  INS (126019098): insulin [K04526]
  INSR (126031127): insulin receptor [K04527; EC 2.7.10.1]
  IFNG (126022183): interferon gamma [K04687]
  RPS6KB1 (126006378): ribosomal protein S6 kinase beta-1 [K04688; EC 2.7.11.1]
  RPS6KB2 (126019034): ribosomal protein S6 kinase beta-2 isoform X1 [K04688; EC 2.7.11.1]
  STAT3 (126020260): signal transducer and activator of transcription 3 [K04692]
  RELA (126019025): transcription factor p65 [K04735]
  IL6R (126020133): interleukin-6 receptor subunit alpha [K05055]
  ERBB2 (126016368): receptor tyrosine-protein kinase erbB-2 [K05083; EC 2.7.10.1]
  IGF1R (126021814): insulin-like growth factor 1 receptor [K05087; EC 2.7.10.1]
  FLT1 (126015921): vascular endothelial growth factor receptor 1 [K05096; EC 2.7.10.1]
  TEK (126004527): LOW QUALITY PROTEIN: angiopoietin-1 receptor [K05121; EC 2.7.10.1]
  IFNGR1 (126031410): interferon gamma receptor 1 [K05132]
  IFNGR2 (126026073): interferon gamma receptor 2 [K05133]
  EPO (126029950): erythropoietin [K05437]
  VEGFA (125996266): vascular endothelial growth factor A [K05448]
  IGF1 (126022310): insulin-like growth factor I isoform X1 [K05459]
  ANGPT1 (126009505): angiopoietin-1 [K05465]
  ANGPT2 (126033630): angiopoietin-2 [K05466]
  ANGPT4 (126017359): angiopoietin-4 isoform X1 [K05467]
  PLCG2 (126027269): 1-phosphatidylinositol 4,5-bisphosphate phosphodiesterase gamma-2 [K05859; EC 3.1.4.11]
  TFRC (126010840): transferrin receptor protein 1 [K06503]
  CDKN1B (126022439): cyclin-dependent kinase inhibitor 1B [K06624]
  CDKN1A (125996497): cyclin-dependent kinase inhibitor 1 [K06625]
  MTOR (126011494): serine/threonine-protein kinase mTOR [K07203; EC 2.7.11.1]
  EIF4EBP1 (126006470): eukaryotic translation initiation factor 4E-binding protein 1 [K07205]
  SLC2A1 (126011106): solute carrier family 2, facilitated glucose transporter member 1 [K07299]
  HIF1A (126003986): hypoxia-inducible factor 1 alpha [K08268]
  EPAS1 (126024599): endothelial PAS domain-containing protein 1 [K09095]
  ARNT (125997471): aryl hydrocarbon receptor nuclear translocator [K09097]
  EGLN3 (125998766): prolyl hydroxylase EGLN3 [K09592; EC 1.14.11.29]
  EGLN2 (126028140): prolyl hydroxylase EGLN2 [K09592; EC 1.14.11.29]
  EGLN1 (126031380): egl nine homolog 1 isoform X1 [K09592; EC 1.14.11.29]
  TLR4 (126009607): LOW QUALITY PROTEIN: toll-like receptor 4 [K10160]
  PDK1 (126009107): pyruvate dehydrogenase (acetyl-transferring) kinase isozyme 1, mitochondrial [K12077; EC 2.7.11.2]
  NPPA (126011620): natriuretic peptide A [K12334]
  NOS2 (126030732): nitric oxide synthase, inducible [K13241; EC 1.14.13.39]
  NOS3 (126021768): nitric oxide synthase, endothelial [K13242; EC 1.14.13.39]
  126012131: serotransferrin-like [K14736]
  126012133: inhibitor of carbonic anhydrase-like isoform X1 [K14736]
  EDN1 (125996344): endothelin-1 [K16366]
  TIMP1 (125999275): metalloproteinase inhibitor 1 [K16451]
  PRKCB (126030861): protein kinase C beta type isoform X1 [K19662; EC 2.7.11.13]
  PRKCG (126027978): protein kinase C gamma type [K19663; EC 2.7.11.13]
  CYBB (125999138): cytochrome b-245 heavy chain [K21421; EC 1.-.-.-]
